Organism: Trifolium pratense
Source: MapMan bin assignment (PLAZA 5.0)

Genes assigned to this bin (1):
- TPR.G25669

MapMan bin: Protein modification > cysteine disulfide formation > endoplasmic reticulum > protein disulfide isomerase (PDI-M)
Identifier: 18.12.1.2
Parent bin: Protein modification > cysteine disulfide formation > endoplasmic reticulum
